A KEGG organism pathway
Organism: Varanus komodoensis (Komodo dragon) (Eukaryotes > Animals > Reptiles > Squamata)
Genes are placed on KEGG's reference pathway by orthology. The organism may not use every step.

Genes:
* NEU1 (123017996): sialidase-1 isoform X1 [K01186; EC 3.2.1.18]
* 123016842: sialidase-3-like [K12357; EC 3.2.1.18]
* NEU4 (123024795): sialidase-4 [K12357; EC 3.2.1.18]
* 123033553: sialidase-3-like [K12357; EC 3.2.1.18]
* 123033576: sialidase-3-like [K12357; EC 3.2.1.18]
* GLB1 (123036350): beta-galactosidase isoform X1 [K12309; EC 3.2.1.23]
* HEXB (123031451): beta-hexosaminidase subunit beta isoform X1 [K12373; EC 3.2.1.52]
* HEXA (123033786): beta-hexosaminidase subunit alpha isoform X1 [K12373; EC 3.2.1.52]
* 123034858: hexosaminidase D-like [K14459; EC 3.2.1.52]
* HEXD (123035654): hexosaminidase D isoform X1 [K14459; EC 3.2.1.52]
* MAN2C1 (123033782): alpha-mannosidase 2C1 isoform X1 [K01191; EC 3.2.1.24]
* MAN2B1 (123035467): lysosomal alpha-mannosidase isoform X1 [K12311; EC 3.2.1.24]
* MANBA (123022803): beta-mannosidase isoform X1 [K01192; EC 3.2.1.25]
* ENGASE (123018090): cytosolic endo-beta-N-acetylglucosaminidase isoform X1 [K01227; EC 3.2.1.96]
* FUCA2 (123020020): plasma alpha-L-fucosidase [K01206; EC 3.2.1.51]
* FUCA1 (123020794): tissue alpha-L-fucosidase [K01206; EC 3.2.1.51]
* AGA (123023779): N(4)-(beta-N-acetylglucosaminyl)-L-asparaginase [K01444; EC 3.5.1.26]
* 123035701: N(4)-(Beta-N-acetylglucosaminyl)-L-asparaginase- like isoform X1 [K01444; EC 3.5.1.26]
* 123032631: lysosomal acid glucosylceramidase-like isoform X1 [K01201; EC 3.2.1.45]
* 123032633: lysosomal acid glucosylceramidase-like isoform X1 [K01201; EC 3.2.1.45]
* GBA2 (123030693): non-lysosomal glucosylceramidase [K17108; EC 3.2.1.45]

Name of this pathway: Other glycan degradation - Varanus komodoensis (Komodo dragon)
KEGG pathway vko00511
Class: Metabolism > Glycan biosynthesis and metabolism
